One subsystem of Path2Models BMID000000140999, a genome-scale metabolic model of Glaciecola sp. (strain 4H-3-7+YE-5): 1 reaction and 1 gene.
The model assigns no subsystems; reactions are grouped by the KEGG pathway of their KEGG reaction, so a group may be only a fragment of its pathway. Arrows are two-way because the pipeline did not curate directions.

- Dimethylallyl diphosphate + polynucleotide <-> diphosphate(3-) + tRNA containing 6-isopentenyladenosine in the intracellular. delta2-isopentenyl-diphosphate:tRNA isopentenyltransferase (EC 2.5.1.75, 2.5.1.8), encoded by Glaag_0314.

Subsystem: Zeatin biosynthesis